Organism: Mikania micrantha. Proteins placed by automatic annotation (unreviewed entries).

Member: 2-methoxy-6-polyprenyl-1,4-benzoquinol methylase (EC 2.1.1.201). Genes: COQ5 (E3N88_41659, A0A5N6LM99), COQ5 (E3N88_17585, A0A5N6NTN1)
  a 2-methoxy-6-(all-trans-polyprenyl)benzene-1,4-diol + S-adenosyl-L-methionine = a 5-methoxy-2-methyl-3-(all-trans-polyprenyl)benzene-1,4-diol + S-adenosyl-L-homocysteine + H(+) [RHEA:28286]
Member: 3-demethylubiquinol 3-O-methyltransferase (EC 2.1.1.64); polyprenyldihydroxybenzoate methyltransferase (EC 2.1.1.114). Genes: COQ3 (E3N88_37908, A0A5N6LSJ0)
  a 3-demethylubiquinol + S-adenosyl-L-methionine = a ubiquinol + S-adenosyl-L-homocysteine + H(+) [RHEA:44380]
  a 3-demethylubiquinone + S-adenosyl-L-methionine = a ubiquinone + S-adenosyl-L-homocysteine [RHEA:81215]
  a 3,4-dihydroxy-5-(all-trans-polyprenyl)benzoate + S-adenosyl-L-methionine = a 4-hydroxy-3-methoxy-5-(all-trans-polyprenyl)benzoate + S-adenosyl-L-homocysteine + H(+) [RHEA:44452]
Member: 4-hydroxybenzoate polyprenyltransferase (EC 2.5.1.39). Genes: E3N88_25193 (A0A5N6N430)
  an all-trans-polyprenyl diphosphate + 4-hydroxybenzoate = a 4-hydroxy-3-(all-trans-polyprenyl)benzoate + diphosphate [RHEA:44504]
Member: 4-hydroxy-3-methoxy-5-polyprenylbenzoate decarboxylase (EC 4.1.1.130). Genes: E3N88_40591 (A0A5N6LN67)
  a 4-hydroxy-3-methoxy-5-(all-trans-polyprenyl)benzoate + H(+) = a 2-methoxy-6-(all-trans-polyprenyl)phenol + CO2 [RHEA:81179]
Member: 2-methoxy-6-polyprenylphenol 4-hydroxylase (EC 1.14.15.46); 4-hydroxy-3-polyprenylbenzoate 5-hydroxylase (EC 1.14.15.45). Genes: COQ6 (E3N88_01165, A0A5N6Q081)
  a 2-methoxy-6-(all-trans-polyprenyl)phenol + 2 reduced [2Fe-2S]-[ferredoxin] + O2 + 2 H(+) = a 2-methoxy-6-(all-trans-polyprenyl)benzene-1,4-diol + 2 oxidized [2Fe-2S]-[ferredoxin] + H2O [RHEA:81183]
  a 4-hydroxy-3-(all-trans-polyprenyl)benzoate + 2 reduced [2Fe-2S]-[ferredoxin] + O2 + 2 H(+) = a 3,4-dihydroxy-5-(all-trans-polyprenyl)benzoate + 2 oxidized [2Fe-2S]-[ferredoxin] + H2O [RHEA:81195]
Member: 4-hydroxy-3-polyprenylbenzoate 5-hydroxylase (EC 1.14.15.45); 2-methoxy-6-polyprenylphenol 4-hydroxylase (EC 1.14.15.46). Genes: COQ6 (E3N88_01085, A0A5N6Q010)
  a 4-hydroxy-3-(all-trans-polyprenyl)benzoate + 2 reduced [2Fe-2S]-[ferredoxin] + O2 + 2 H(+) = a 3,4-dihydroxy-5-(all-trans-polyprenyl)benzoate + 2 oxidized [2Fe-2S]-[ferredoxin] + H2O [RHEA:81195]
  a 2-methoxy-6-(all-trans-polyprenyl)phenol + 2 reduced [2Fe-2S]-[ferredoxin] + O2 + 2 H(+) = a 2-methoxy-6-(all-trans-polyprenyl)benzene-1,4-diol + 2 oxidized [2Fe-2S]-[ferredoxin] + H2O [RHEA:81183]
Other members. Genes: E3N88_06676 (A0A5N6PRU3)

Pathway: ubiquinone biosynthesis (cofactor biosynthesis) in Mikania micrantha.
